Organism: Sequoiadendron giganteum
Source: MapMan bin assignment (PLAZA 5.0)

Component ORC2 (1):
SEGI_21568

Component ORC3 (1):
SEGI_39455

Component ORC4 (3):
SEGI_39107, SEGI_20204, SEGI_29357

Component ORC5 (1):
SEGI_03119

Component ORC6 (1):
SEGI_09090

MapMan bin: Cell cycle organisation > DNA replication > preinitiation > origin recognition complex
Identifier: 13.2.1.1
Parent bin: Cell cycle organisation > DNA replication > preinitiation
Child terms with annotated genes: Cell cycle organisation > DNA replication > preinitiation > origin recognition complex > component ORC2 (1); Cell cycle organisation > DNA replication > preinitiation > origin recognition complex > component ORC3 (1); Cell cycle organisation > DNA replication > preinitiation > origin recognition complex > component ORC4 (3); Cell cycle organisation > DNA replication > preinitiation > origin recognition complex > component ORC5 (1); Cell cycle organisation > DNA replication > preinitiation > origin recognition complex > component ORC6 (1)
